Pathway: Glycerolipid metabolism - Cygnus atratus (black swan)
KEGG pathway cata00561
Organism: Cygnus atratus (black swan) (Eukaryotes > Animals > Birds > Anseriformes)
Derived from the reference map by orthology, which does not show that the pathway is active here.
Class: Metabolism > Lipid metabolism

Triacylglycerol biosynthesis (module M00089, complete in this genome)
(1) sn-Glycerol 3-phosphate => 1-Acyl-sn-glycerol 3-phosphate. sn-Glycerol 3-phosphate + Acyl-CoA <=> 1-Acyl-sn-glycerol 3-phosphate + CoA (R00851, EC 2.3.1.15). Catalysed by glycerol-3-phosphate O-acyltransferase 1/2: GPAM (118248698), GPAT2 (118260940); glycerol-3-phosphate O-acyltransferase 3/4: 118244463, 118246555, GPAT4 (118255992).
(2) 1-Acyl-sn-glycerol 3-phosphate => Phosphatidate. Phosphatidate + CoA <=> 1-Acyl-sn-glycerol 3-phosphate + Acyl-CoA (R02241, EC 2.3.1.51). Catalysed by lysophosphatidate acyltransferase: AGPAT2 (118252233), 118254154, 118258295; lysocardiolipin and lysophospholipid acyltransferase: LCLAT1 (118256621); lysophospholipid acyltransferase 1/2: MBOAT2 (118246128), MBOAT1 (118249579); lysophosphatidic acid acyltransferase / lysophosphatidylinositol acyltransferase: AGPAT4 (118243844), AGPAT3 (118247759); lysophosphatidiate acyltransferase: AGPAT5 (118246214).
(3) Phosphatidate => 1,2-Diacyl-sn-glycerol. Phosphatidate + H2O <=> 1,2-Diacyl-sn-glycerol + Orthophosphate (R02239, EC 3.1.3.4). Catalysed by phospholipid phosphatase: PLPP3 (118243628), PLPP1 (118251523), PLPP2 (118260032); phosphatidate phosphatase LPIN: LPIN3 (118248964), LPIN1 (118255939), LPIN2 (118256821); diacylglycerol diphosphate phosphatase / phosphatidate phosphatase: PLPP4 (118248679), PLPP5 (118256083).
(4) 1,2-Diacyl-sn-glycerol => Triacylglycerol. Triacylglycerol + CoA <=> 1,2-Diacyl-sn-glycerol + Acyl-CoA (R02251, EC 2.3.1.20). Catalysed by diacylglycerol O-acyltransferase 1: DGAT1 (118260133); diacylglycerol O-acyltransferase 2: 118245361, DGAT2 (118254821).

Acylglycerol degradation (module M00098, complete in this genome)
(1) Triacylglycerol => 1,2-Diacyl-sn-glycerol. Triacylglycerol + H2O <=> 1,2-Diacyl-sn-glycerol + Fatty acid (R02250, EC 3.1.1.3). Catalysed by bile salt-stimulated lipase: 118252091; pancreatic triacylglycerol lipase: 118248632; pancreatic lipase-related protein 3: 118248521, 118248636; patatin-like phospholipase domain-containing protein 2: 118250153, PNPLA2 (118250784); hepatic triacylglycerol lipase: LIPC (118251631); endothelial lipase: LIPG (118254559).
(2) 1,2-Diacyl-sn-glycerol => 1-Acylglycerol. 1,2-Diacyl-sn-glycerol + H2O <=> 1-Acylglycerol + Fatty acid (R02687, EC 3.1.1.3). Catalysed by bile salt-stimulated lipase: 118252091; pancreatic triacylglycerol lipase: 118248632; pancreatic lipase-related protein 3: 118248521, 118248636; patatin-like phospholipase domain-containing protein 2: 118250153, PNPLA2; hepatic triacylglycerol lipase: LIPC; endothelial lipase: LIPG.
(3) 1-Acylglycerol => Glycerol. 1-Acylglycerol + H2O <=> Glycerol + Fatty acid (R01351, EC 3.1.1.23). Catalysed by acylglycerol lipase: MGLL (118248025).

Further reactions
Glycerol => sn-Glycerol 3-phosphate. ATP + Glycerol <=> ADP + sn-Glycerol 3-phosphate (R00847, EC 2.7.1.30). Catalysed by glycerol kinase: GK (118245713).
1-Acylglycerol => 1-Acyl-sn-glycerol 3-phosphate. ATP + 1-Acylglycerol <=> ADP + 1-Acyl-sn-glycerol 3-phosphate (R02757, EC 2.7.1.94). Catalysed by acylglycerol kinase: AGK (118259209).
1-Acylglycerol => 1,2-Diacyl-sn-glycerol. Acyl-CoA + 1-Acylglycerol <=> CoA + 1,2-Diacyl-sn-glycerol (R03755, EC 2.3.1.22). Catalysed by 2-acylglycerol O-acyltransferase 2: MOGAT2 (118254834); 2-acylglycerol O-acyltransferase 1: MOGAT1 (118247019).
1,2-Diacyl-sn-glycerol => Phosphatidate. ATP + 1,2-Diacyl-sn-glycerol <=> ADP + Phosphatidate (R02240, EC 2.7.1.107). Catalysed by diacylglycerol kinase (ATP): DGKZ (118244628), DGKK (118245582), DGKD (118246915), 118247029, DGKH (118251359), DGKE (118253933), DGKB (118255885), DGKQ (118256235), DGKI (118259203), DGKA (118261011).
Digalactosyl-diacylglycerol => 1,2-Diacyl-3-beta-D-galactosyl-sn-glycerol. Digalactosyl-diacylglycerol + H2O <=> 1,2-Diacyl-3-beta-D-galactosyl-sn-glycerol + D-Galactose (R04470, EC 3.2.1.22). Catalysed by alpha-galactosidase: GLA (118245634).
Triacylglycerol => Fatty acid + 1,2-Diacyl-sn-glycerol. Glycerol + Fatty acid <=> Triacylglycerol (R01350, EC 3.1.1.34). Catalysed by lipoprotein lipase: LPL (118256880).
1-Acylglycerol => 1,2-Diacyl-sn-glycerol. 2,3-Dehydroacyl-CoA + 1-Acylglycerol <=> CoA + 1,2-Diacyl-sn-glycerol (R03756, EC 2.3.1.22). Catalysed by 2-acylglycerol O-acyltransferase 2: MOGAT2; 2-acylglycerol O-acyltransferase 1: MOGAT1.
Glycerone => Glycerone phosphate. ATP + Glycerone <=> ADP + Glycerone phosphate (R01011, EC 2.7.1.29). Catalysed by triose/dihydroxyacetone kinase / FAD-AMP lyase (cyclizing): TKFC (118244690).
Glycerol <=> D-Glyceraldehyde. Glycerol + NAD+ <=> D-Glyceraldehyde + NADH + H+ (R01036, EC 1.1.1.21). Catalysed by aldehyde reductase: 118250051, 118250069, 118250084, 118250123.
D-Glyceraldehyde <=> D-Glycerate. D-Glyceraldehyde + NAD+ + H2O <=> D-Glycerate + NADH + H+ (R01752, EC 1.2.1.3). Catalysed by aldehyde dehydrogenase (NAD+): 118255013, 118255053, 118255135, ALDH2 (118257592); aldehyde dehydrogenase family 9 member A1: ALDH9A1 (118243559); aldehyde dehydrogenase family 7 member A1: ALDH7A1 (118255955).
D-Glycerate => 2-Phospho-D-glycerate. D-Glycerate + ATP <=> 2-Phospho-D-glycerate + ADP (R08572, EC 2.7.1.165). Catalysed by glycerate 2-kinase: GLYCTK (118248126).
Glycerol <=> D-Glyceraldehyde. Glycerol + NADP+ <=> D-Glyceraldehyde + NADPH + H+ (R01041, EC 1.1.1.2, 1.1.1.21). Catalysed by alcohol dehydrogenase (NADP+): AKR1A1 (118243461); aldehyde reductase: 118250051, 118250069, 118250084, 118250123.

Modules complete in this genome
Acylglycerol degradation (M00098)
Triacylglycerol biosynthesis (M00089)
